Nucleotide excision repair - Cytobacillus oceanisediminis
KEGG pathway bon03420
Organism: Cytobacillus oceanisediminis (Prokaryotes > Bacteria > Bacilli > Cytobacillus)
Derived from the reference map by orthology, which does not show that the pathway is active here.
Class: Genetic Information Processing > Replication and repair

[Genes]
- A361_00345: transcription-repair coupling factor [K03723; EC 5.6.2.4]
- A361_24480: excinuclease ABC subunit A [K03701]
- A361_24485: excinuclease ABC subunit B [K03702]
- A361_21960: excinuclease ABC subunit C [K03703]
- A361_01935: ATP-dependent DNA helicase PcrA [K03657; EC 5.6.2.4]
- A361_03880: helicase [K03657; EC 5.6.2.4]
- A361_06500: DNA helicase [K03657; EC 5.6.2.4]
- A361_07695: ATP-dependent DNA helicase Rep [K03657; EC 5.6.2.4]
- A361_22145: DNA polymerase I [K02335; EC 2.7.7.7]
- ligA (A361_01940): DNA ligase (NAD(+)) LigA [K01972; EC 6.5.1.2]
- A361_11920: ATP-dependent helicase [K10844; EC 5.6.2.3]
